A KEGG organism pathway
Organism: Rhizobium acidisoli (Prokaryotes > Bacteria > Alphaproteobacteria > Rhizobium)
Genes are placed on KEGG's reference pathway by orthology. The organism may not use every step.

[Reactions]
  trans-Cinnamate => cis-3-(3-Carboxyethenyl)-3,5-cyclohexadiene-1,2-diol. trans-Cinnamate + Oxygen + NADH + H+ <=> cis-3-(3-Carboxyethenyl)-3,5-cyclohexadiene-1,2-diol + NAD+ (R06783, EC 1.14.12.19). Catalysed by 3-phenylpropionate/trans-cinnamate dioxygenase ferredoxin reductase component: CO657_05245, CO657_12055, CO657_32085; 3-phenylpropionate/trans-cinnamate dioxygenase ferredoxin component: CO657_12050, CO657_32080.
  5-Carboxy-2-pentenoyl-CoA => (3S)-3-Hydroxyadipyl-CoA. 5-Carboxy-2-pentenoyl-CoA + H2O <=> (3S)-3-Hydroxyadipyl-CoA (R06942, EC 4.2.1.17). Catalysed by enoyl-CoA hydratase: CO657_22270.
  (3S)-3-Hydroxyadipyl-CoA => 3-Oxoadipyl-CoA. (3S)-3-Hydroxyadipyl-CoA + NAD+ <=> 3-Oxoadipyl-CoA + NADH + H+ (R06941, EC 1.1.1.157). Catalysed by 3-hydroxybutyryl-CoA dehydrogenase: CO657_18325.
  Phenylpropanoate => cis-3-(Carboxy-ethyl)-3,5-cyclo-hexadiene-1,2-diol. Phenylpropanoate + Oxygen + NADH + H+ <=> cis-3-(Carboxy-ethyl)-3,5-cyclo-hexadiene-1,2-diol + NAD+ (R06782, EC 1.14.12.19). Catalysed by 3-phenylpropionate/trans-cinnamate dioxygenase ferredoxin reductase component: CO657_05245, CO657_12055, CO657_32085; 3-phenylpropionate/trans-cinnamate dioxygenase ferredoxin component: CO657_12050, CO657_32080.
  Phenylpyruvate <=> L-Phenylalanine. L-Phenylalanine + 2-Oxoglutarate <=> Phenylpyruvate + L-Glutamate (R00694, EC 2.6.1.1, 2.6.1.57, 2.6.1.9). Catalysed by aspartate aminotransferase: CO657_34570, CO657_14000; histidinol-phosphate aminotransferase: CO657_05160, CO657_18420, CO657_19590, hisC (CO657_25185); aromatic-amino-acid transaminase: CO657_26740.
  D-Phenylalanine => Phenylpyruvate. D-Phenylalanine + H2O + Quinone <=> Phenylpyruvate + Ammonia + Hydroquinone (R01374, EC 1.4.5.1). Catalysed by D-amino-acid dehydrogenase: CO657_00625, CO657_10730, CO657_27785.
  Phenylpyruvate => 2-Hydroxyphenylacetate. Phenylpyruvate + Oxygen <=> 2-Hydroxyphenylacetate + CO2 (R01372, EC 1.13.11.27). Catalysed by 4-hydroxyphenylpyruvate dioxygenase: hppD (CO657_07085).
  D-Phenylalanine <=> Phenylpyruvate. D-Phenylalanine + 2-Oxoglutarate <=> Phenylpyruvate + D-Glutamate (R01582, EC 2.6.1.21). Catalysed by D-alanine transaminase: CO657_08275.
  2-Phenylacetamide => Phenylacetic acid. 2-Phenylacetamide + H2O <=> Phenylacetic acid + Ammonia (R02540, EC 3.5.1.4). Catalysed by amidase: CO657_33205, CO657_33290, CO657_33890.
  L-Phenylalanine => N-Acetyl-L-phenylalanine. Acetyl-CoA + L-Phenylalanine <=> CoA + N-Acetyl-L-phenylalanine (R00693, EC 2.3.1.53). Catalysed by L-phenylalanine/L-methionine N-acetyltransferase: CO657_13070.
  L-Phenylalanine => 2-Phenylacetamide. L-Phenylalanine + Oxygen <=> 2-Phenylacetamide + CO2 (R00698, EC 1.11.1.21). Catalysed by catalase-peroxidase: katG (CO657_28225).
  Phenethylamine <=> Phenylacetaldehyde. Phenethylamine + Oxygen + H2O <=> Phenylacetaldehyde + Ammonia + Hydrogen peroxide (R02613, EC 1.4.3.4). Catalysed by monoamine oxidase: CO657_29015.
  L-Phenylalanine => L-Tyrosine. Tetrahydrobiopterin + L-Phenylalanine + Oxygen <=> Dihydrobiopterin + L-Tyrosine + H2O (R01795, EC 1.14.16.1). Catalysed by phenylalanine-4-hydroxylase: CO657_07070.
  Phenylethyl alcohol <=> Phenylacetaldehyde. Phenylethyl alcohol + NAD+ <=> Phenylacetaldehyde + NADH + H+ (R02611, EC 1.1.1.90). Catalysed by aryl-alcohol dehydrogenase: CO657_24355, CO657_24380, CO657_27455.

The pathway described above: Phenylalanine metabolism - Rhizobium acidisoli
KEGG pathway rad00360
Class: Metabolism > Amino acid metabolism
